Citrate cycle (TCA cycle) - Desulfohalobium retbaense
KEGG pathway drt00020
Organism: Desulfohalobium retbaense (Prokaryotes > Bacteria > Thermodesulfobacteriota > Desulfohalobium)
Projected from a reference pathway through KEGG orthologs, so not all of it need apply to this organism.
Class: Metabolism > Carbohydrate metabolism

[Citrate cycle, first carbon oxidation, oxaloacetate => 2-oxoglutarate (module M00010, complete in this genome)]
Step 1: Oxaloacetate + Acetyl-CoA <=> Citrate. Citrate + CoA <=> Acetyl-CoA + H2O + Oxaloacetate (R00351, EC 2.3.3.3). Catalysed by citrate (Re)-synthase: Dret_2092.
Step 2: Citrate <=> Isocitrate. Citrate <=> cis-Aconitate + H2O (R01325, EC 4.2.1.3). Catalysed by aconitate hydratase: Dret_1771. Then: Isocitrate <=> cis-Aconitate + H2O (R01900, EC 4.2.1.3). Catalysed by aconitate hydratase: Dret_1771. Alternatively: Citrate <=> Isocitrate (R01324, EC 4.2.1.3). Catalysed by aconitate hydratase: Dret_1771.
Step 3: Isocitrate => 2-Oxoglutarate. Isocitrate + NADP+ <=> Oxalosuccinate + NADPH + H+ (R01899, EC 1.1.1.42). Catalysed by isocitrate dehydrogenase: Dret_0439. Then: Oxalosuccinate <=> 2-Oxoglutarate + CO2 (R00268, EC 1.1.1.42). Catalysed by isocitrate dehydrogenase: Dret_0439. Alternatively: Isocitrate + NADP+ <=> 2-Oxoglutarate + CO2 + NADPH + H+ (R00267, EC 1.1.1.42). Catalysed by isocitrate dehydrogenase: Dret_0439.

[Citrate cycle (TCA cycle, Krebs cycle) (module M00009, partly present)]
Step 1: Acetyl-CoA + Oxaloacetate <=> Citrate. Reaction R00351 (Dret_2092), as in step 1 of module M00010.
Step 2: Citrate <=> Isocitrate. Reaction R01325 (Dret_1771), as in step 2 of module M00010. Then: Reaction R01900 (Dret_1771), as in step 2 of module M00010. Alternatively: Reaction R01324 (Dret_1771), as in step 2 of module M00010.
Step 3: Isocitrate => 2-Oxoglutarate. Reaction R01899 (Dret_0439), as in step 3 of module M00010. Then: Reaction R00268 (Dret_0439), as in step 3 of module M00010. Alternatively: Reaction R00267 (Dret_0439), as in step 3 of module M00010.
Step 4: 2-Oxoglutarate + Enzyme N6-(lipoyl)lysine => [Dihydrolipoyllysine-residue succinyltransferase] S-succinyldihydrolipoyllysine. Reaction R00621 then R03316 or R01700. No gene is listed for this step.
Step 5: [Dihydrolipoyllysine-residue succinyltransferase] S-succinyldihydrolipoyllysine <=> Succinyl-CoA + Enzyme N6-(dihydrolipoyl)lysine. Reaction R02570. No gene is listed for this step.
Step 6: Enzyme N6-(dihydrolipoyl)lysine <=> Enzyme N6-(lipoyl)lysine. Enzyme N6-(dihydrolipoyl)lysine + NAD+ <=> Enzyme N6-(lipoyl)lysine + NADH + H+ (R07618, EC 1.8.1.4). Catalysed by dihydrolipoyl dehydrogenase: Dret_1580.
* Alternative to steps 4-5: 2-Oxoglutarate <=> Succinyl-CoA. 2 Reduced ferredoxin + Succinyl-CoA + CO2 + 2 H+ <=> 2 Oxidized ferredoxin + 2-Oxoglutarate + CoA (R01197, EC 1.2.7.11, 1.2.7.3). Catalysed by 2-oxoglutarate/2-oxoacid ferredoxin oxidoreductase subunit alpha: Dret_0091, Dret_1402, Dret_0515; 2-oxoglutarate/2-oxoacid ferredoxin oxidoreductase subunit beta: Dret_0090, Dret_1401, Dret_0516; 2-oxoglutarate ferredoxin oxidoreductase subunit delta: Dret_0092, Dret_1403; 2-oxoglutarate ferredoxin oxidoreductase subunit gamma: Dret_0089, Dret_1400.
Step 7: Succinyl-CoA <=> Succinate. ATP + Succinate + CoA <=> ADP + Orthophosphate + Succinyl-CoA (R00405, EC 6.2.1.5). Catalysed by succinyl-CoA synthetase alpha subunit: Dret_0545.
Step 8: Succinate <=> Fumarate. Quinone + Succinate <=> Hydroquinone + Fumarate (R02164, EC 1.3.5.1). Catalysed by succinate dehydrogenase flavoprotein subunit: Dret_1066; succinate dehydrogenase iron-sulfur subunit: Dret_1067; succinate dehydrogenase subunit C: Dret_1065.
Step 9: Fumarate <=> (S)-Malate. (S)-Malate <=> Fumarate + H2O (R01082, EC 4.2.1.2). Catalysed by fumarate hydratase subunit alpha: Dret_1068; fumarate hydratase subunit beta: Dret_1069.
Step 10: (S)-Malate => Oxaloacetate. Reaction R00342 or R00361. No gene is listed for this step.

[Further reactions]
* Pyruvate <=> Acetyl-CoA. 2 Reduced ferredoxin + Acetyl-CoA + CO2 + 2 H+ <=> 2 Oxidized ferredoxin + Pyruvate + CoA (R01196, EC 1.2.7.1, 1.2.7.11). Catalysed by 2-oxoglutarate/2-oxoacid ferredoxin oxidoreductase subunit alpha: Dret_0091, Dret_1402, Dret_0515; 2-oxoglutarate/2-oxoacid ferredoxin oxidoreductase subunit beta: Dret_0090, Dret_1401, Dret_0516; pyruvate-ferredoxin/flavodoxin oxidoreductase: Dret_1036.
* Pyruvate => Oxaloacetate. ATP + Pyruvate + HCO3- <=> ADP + Orthophosphate + Oxaloacetate (R00344, EC 6.4.1.1). Catalysed by pyruvate carboxylase: Dret_0690, Dret_2308.

[Modules complete in this genome]
* Citrate cycle, first carbon oxidation, oxaloacetate => 2-oxoglutarate (M00010)
* Pyruvate oxidation, pyruvate => acetyl-CoA (M00307)
